IMP biosynthesis via salvage pathway in Enterococcus canintestini

Class: Purine metabolism. Proteins placed by automatic annotation (unreviewed entries).

Sub-pathway: IMP from hypoxanthine
Step 1 of 1: hypoxanthine phosphoribosyltransferase (EC 2.4.2.8). Genes: AKL21_03070 (A0A267HSV5)
  IMP + diphosphate = hypoxanthine + 5-phospho-alpha-D-ribose 1-diphosphate [RHEA:17973]
  GMP + diphosphate = guanine + 5-phospho-alpha-D-ribose 1-diphosphate [RHEA:25424]
